EMBL GEMs Treponema primitia ZAS 1: Anaplerotic Reactions
Organism: Treponema primitia ZAS 1
5 reactions and 5 genes.
The model file names no subsystems; reactions are grouped by the subsystem or pathway that their identifiers have in BiGG, VMH, KEGG or MetaCyc, so a group may be only a fragment of its pathway.

1. Malic enzyme (NAD), EC 1.1.1.39
   L-Malate + NAD+ → CO2 + NADH + Pyruvate  (cytosol)
   Genes: WP_010263563.1

2. Malic enzyme (NADP), EC 1.1.1.40
   L-Malate + NADP+ → CO2 + NADPH + Pyruvate  (cytosol)
   Genes: WP_010263563.1

3. Inorganic diphosphatase, EC 3.6.1.1
   H2O + Diphosphate → H+ + 2 Phosphate  (cytosol)
   Genes: WP_010254558.1 or WP_010263152.1 or WP_010263163.1

4. Inorganic triphosphatase, EC 3.6.1.25
   H2O + Inorganic triphosphate → H+ + Phosphate + Diphosphate  (cytosol)
   Genes: WP_010254558.1 or WP_010263163.1

5. Phosphoenolpyruvate carboxykinase, EC 4.1.1.49
   ATP + Oxaloacetate → ADP + CO2 + Phosphoenolpyruvate  (cytosol)
   Genes: WP_010259425.1